Organism: Stenotrophomonas humi. Proteins placed by automatic annotation (unreviewed entries).

Sub-pathway: (R)-pantoate from 3-methyl-2-oxobutanoate
Step 1 of 2: 3-methyl-2-oxobutanoate hydroxymethyltransferase (EC 2.1.2.11). Genes: panB (ABB26_04615, A0A0R0CHB2)
  (6R)-5,10-methylene-5,6,7,8-tetrahydrofolate + 3-methyl-2-oxobutanoate + H2O = 2-dehydropantoate + (6S)-5,6,7,8-tetrahydrofolate [RHEA:11824]
Step 2 of 2: 2-dehydropantoate 2-reductase (EC 1.1.1.169). Genes: ABB26_11795 (A0A0R0CCG1)
  (R)-pantoate + NADP(+) = 2-dehydropantoate + NADPH + H(+) [RHEA:16233]

Sub-pathway: beta-alanine from L-aspartate
Step 1 of 1: aspartate 1-decarboxylase (EC 4.1.1.11). Genes: panD (ABB26_04605, A0A0R0CF81)
  L-aspartate + H(+) = beta-alanine + CO2 [RHEA:19497]

Sub-pathway: (R)-pantothenate from (R)-pantoate and beta-alanine
Step 1 of 1: pantoate--beta-alanine ligase (AMP-forming) (EC 6.3.2.1). Genes: panC (ABB26_04610, A0A0R0CIQ9)
  (R)-pantoate + beta-alanine + ATP = (R)-pantothenate + AMP + diphosphate + H(+) [RHEA:10912]

Pathway: (R)-pantothenate biosynthesis (cofactor biosynthesis) in Stenotrophomonas humi.
